Pathway: Proteasome - Brassica rapa (field mustard)
KEGG pathway brp03050
Organism: Brassica rapa (field mustard) (Eukaryotes > Plants > Eudicots > Mustard family)
Projected from a reference pathway through KEGG orthologs, so not all of it need apply to this organism.
Class: Genetic Information Processing > Folding, sorting and degradation

[Genes]
LOC103832045 (103832045): 26S proteasome non-ATPase regulatory subunit 3 homolog B [K03033]
103845234: 26S proteasome non-ATPase regulatory subunit 9 [K06693]
LOC103854115 (103854115): 26S proteasome non-ATPase regulatory subunit 12 homolog A-like [K03035]
LOC103846854 (103846854): 26S proteasome non-ATPase regulatory subunit 12 homolog A [K03035]
LOC103855840 (103855840): 26S proteasome non-ATPase regulatory subunit 12 homolog A [K03035]
LOC103850352 (103850352): 26S proteasome non-ATPase regulatory subunit 12 homolog A [K03035]
LOC103835296 (103835296): 26S proteasome non-ATPase regulatory subunit 11 homolog [K03036]
LOC103840516 (103840516): 26S proteasome non-ATPase regulatory subunit 11 homolog [K03036]
103862642: 26S proteasome non-ATPase regulatory subunit 6 homolog [K03037]
103834895: 26S proteasome non-ATPase regulatory subunit 6 homolog [K03037]
103861508: 26S proteasome non-ATPase regulatory subunit 6 homolog [K03037]
103846918: 26S proteasome non-ATPase regulatory subunit 7 homolog A [K03038]
103850598: 26S proteasome non-ATPase regulatory subunit 7 homolog A [K03038]
103839433: 26S proteasome non-ATPase regulatory subunit 7 homolog A isoform X1 [K03038]
103855642: 26S proteasome non-ATPase regulatory subunit 7 homolog A [K03038]
103834095: 26S proteasome non-ATPase regulatory subunit 13 homolog B [K03039]
103827785: 26S proteasome non-ATPase regulatory subunit 13 homolog A isoform X1 [K03039]
103865535: 26S proteasome non-ATPase regulatory subunit 14 homolog [K03030]
103874226: 26S proteasome non-ATPase regulatory subunit 14 homolog [K03030]
103854895: 26S proteasome non-ATPase regulatory subunit 14 homolog isoform X1 [K03030]
LOC103849699 (103849699): 26S proteasome non-ATPase regulatory subunit 8 homolog A [K03031]
LOC103838195 (103838195): 26S proteasome non-ATPase regulatory subunit 8 homolog A [K03031]
LOC103831044 (103831044): protein DELETION OF SUV3 SUPPRESSOR 1(I) [K10881]
LOC103853296 (103853296): protein DSS1 HOMOLOG ON CHROMOSOME V [K10881]
103828090: 26S proteasome non-ATPase regulatory subunit 4 homolog [K03029]
103835173: 26S proteasome non-ATPase regulatory subunit 4 homolog [K03029]
103834759: 26S proteasome non-ATPase regulatory subunit 2 homolog B [K03028]
103854417: 26S proteasome non-ATPase regulatory subunit 2 homolog A [K03028]
103861833: 26S proteasome non-ATPase regulatory subunit 2 homolog A [K03028]
103828246: LOW QUALITY PROTEIN: 26S proteasome non-ATPase regulatory subunit 2 homolog A-like [K03028]
103857440: 26S proteasome non-ATPase regulatory subunit 1 homolog A [K03032]
103865226: 26S proteasome non-ATPase regulatory subunit 1 homolog A [K03032]
103867610: 26S proteasome non-ATPase regulatory subunit 1 homolog A isoform X1 [K03032]
103858347: 26S proteasome regulatory subunit RPN13 [K06691]
103867020: 26S proteasome regulatory subunit 7-like [K03061]
103871112: 26S proteasome regulatory subunit 7 homolog A [K03061]
103832650: 26S proteasome regulatory subunit 7 homolog A [K03061]
103848512: 26S proteasome regulatory subunit 7 homolog A [K03061]
103853882: 26S proteasome regulatory subunit 4 homolog A [K03062]
103834733: 26S proteasome regulatory subunit 4 homolog A [K03062]
103845704: 26S proteasome regulatory subunit 8 homolog A [K03066]
103851317: 26S proteasome regulatory subunit 8 homolog A [K03066]
103856410: 26S proteasome regulatory subunit 8 homolog A [K03066]
103848574: 26S proteasome regulatory subunit 10B homolog A isoform X1 [K03064]
103852952: 26S proteasome regulatory subunit S10B homolog B-like [K03064]
103828000: 26S proteasome regulatory subunit 10B homolog A [K03064]
103852951: 26S proteasome regulatory subunit S10B homolog B-like [K03064]
103848939: 26S proteasome regulatory subunit 6A homolog [K03065]
103870815: 26S proteasome regulatory subunit 6A homolog [K03065]
103859097: 26S proteasome regulatory subunit 6A homolog [K03065]
103845256: 26S proteasome regulatory subunit 6B homolog [K03063]
103851649: 26S proteasome regulatory subunit 6B homolog [K03063]
103856703: 26S proteasome regulatory subunit 6B homolog [K03063]
103859510: proteasome activator subunit 4 [K06699]
103828507: proteasome subunit alpha type-6-B [K02730; EC 3.4.25.1]
103860359: proteasome subunit alpha type-6-B [K02730; EC 3.4.25.1]
LOC103830494 (103830494): proteasome subunit alpha type-2-A [K02726; EC 3.4.25.1]
LOC103832398 (103832398): proteasome subunit alpha type-2-A [K02726; EC 3.4.25.1]
LOC103853177 (103853177): proteasome subunit alpha type-2-A [K02726; EC 3.4.25.1]
LOC103869118 (103869118): proteasome subunit alpha type-4-A [K02728; EC 3.4.25.1]
LOC103834874 (103834874): proteasome subunit alpha type-4-A [K02728; EC 3.4.25.1]
LOC103868357 (103868357): proteasome subunit alpha type-4-A [K02728; EC 3.4.25.1]
LOC103837759 (103837759): proteasome subunit alpha type-7-B [K02731; EC 3.4.25.1]
LOC103841046 (103841046): proteasome subunit alpha type-7-A [K02731; EC 3.4.25.1]
LOC103860701 (103860701): proteasome subunit alpha type-7-A [K02731; EC 3.4.25.1]
LOC103848506 (103848506): proteasome subunit alpha type-5-A [K02729; EC 3.4.25.1]
LOC103871106 (103871106): proteasome subunit alpha type-5-A isoform X2 [K02729; EC 3.4.25.1]
LOC103832649 (103832649): proteasome subunit alpha type-5-A [K02729; EC 3.4.25.1]
LOC103848568 (103848568): proteasome subunit alpha type-1-A [K02725; EC 3.4.25.1]
LOC103833084 (103833084): proteasome subunit alpha type-1-B [K02725; EC 3.4.25.1]
LOC103839280 (103839280): proteasome subunit alpha type-1-A [K02725; EC 3.4.25.1]
LOC103829643 (103829643): proteasome subunit alpha type-3 [K02727; EC 3.4.25.1]
LOC103864745 (103864745): proteasome subunit alpha type-3 [K02727; EC 3.4.25.1]
103851976: proteasome subunit beta type-6 [K02738; EC 3.4.25.1]
103834618: proteasome subunit beta type-6 [K02738; EC 3.4.25.1]
103862040: proteasome subunit beta type-6 [K02738; EC 3.4.25.1]
103875216: proteasome subunit beta type-7-A [K02739; EC 3.4.25.1]
103854234: proteasome subunit beta type-7-A [K02739; EC 3.4.25.1]
103853073: proteasome subunit beta type-3-A [K02735; EC 3.4.25.1]
103873015: proteasome subunit beta type-3-A [K02735; EC 3.4.25.1]
103837936: proteasome subunit beta type-3-A isoform X2 [K02735; EC 3.4.25.1]
103835733: proteasome subunit beta type-3-A [K02735; EC 3.4.25.1]
LOC103868343 (103868343): proteasome subunit beta type-2-A [K02734; EC 3.4.25.1]
LOC103836334 (103836334): proteasome subunit beta type-2-A [K02734; EC 3.4.25.1]
LOC103871620 (103871620): proteasome subunit beta type-2-A [K02734; EC 3.4.25.1]
LOC103833473 (103833473): proteasome subunit beta type-2-A [K02734; EC 3.4.25.1]
LOC103868009 (103868009): proteasome subunit beta type-2-A-like [K02734; EC 3.4.25.1]
LOC103869021 (103869021): proteasome subunit beta type-2-A [K02734; EC 3.4.25.1]
103843086: proteasome subunit beta type-5-B [K02737; EC 3.4.25.1]
103836126: proteasome subunit beta type-5-B [K02737; EC 3.4.25.1]
103871961: proteasome subunit beta type-5-B [K02737; EC 3.4.25.1]
103830272: proteasome subunit beta type-1 [K02732; EC 3.4.25.1]
103841925: proteasome subunit beta type-1 [K02732; EC 3.4.25.1]
103862858: proteasome subunit beta type-1 [K02732; EC 3.4.25.1]
103847640: proteasome subunit beta type-4 [K02736; EC 3.4.25.1]
103838687: proteasome subunit beta type-4 [K02736; EC 3.4.25.1]
LOC103841313 (103841313): probable proteasome inhibitor isoform X1 [K06700]
LOC103829956 (103829956): probable proteasome inhibitor [K06700]
103852384: cyclin-B1-2 [K11599]
103831038: cyclin-B1-2 [K11599]
103831156: cyclin-B1-2 isoform X1 [K11599]
